# Protein biosynthesis > translation initiation > Pre-Initiation Complex (PIC) module > eIF2 Met-tRNA binding factor activity > eIF2 Met-tRNA binding factor complex > component eIF2-alpha

Organism: Eucalyptus grandis
Source: MapMan bin assignment (PLAZA 5.0)

Genes assigned to this bin (1):
- LOC104454416 (eukaryotic translation initiation factor 2 subunit alpha homolog)

Identifier: 17.4.1.2.1.1
Parent bin: Protein biosynthesis > translation initiation > Pre-Initiation Complex (PIC) module > eIF2 Met-tRNA binding factor activity > eIF2 Met-tRNA binding factor complex
